Target: Prkx
Organism: Rattus norvegicus (translated from human by orthology)
Identifier: Q5BK52

Regulation collected from pathway and interaction resources:
A6I3C7 acts on Prkx [TCRcuration; PMID 15539636, 16460834, 23109003, 7935349]
Signalling regulators without a cited paper, each activates Prkx: A6HRQ4, A6JV23, A6KDA2, Adcy1, Adcy4, Adcy5, Adcy9, F1LSD1 [Wang]
Signalling regulators without a cited paper, each acts on Prkx: Prkx [iPTMnet]
A0A0G2JSI8 regulates transcription of Prkx [HTRIdb; PMID 20610535]
Foxp3 regulates transcription of Prkx [HTRIdb; PMID 20554955]
Binding partners, no direction known: Hsp90ab1 [HINT, IntAct, Lit-BM-17; PMID 32707033, 22939624]